Auxin transport

Organism: Brassica oleracea
Source: Plant Reactome R-BOL-8868860; GO: auxin transport (GO:0060918)

Inferred computationally, by protein orthology, from the curated rice pathway; names of forms and residue numbers follow that pathway's proteins.

Part of: Hormone signaling, transport, and metabolism
Contains the pathways:
- Polar auxin transport
- Intracellular auxin transport

Participating genes (sub-pathways included) (27): Bo3g019450, Bo3g019460, Bo5g082710, Bo5g082730, LOC106293889, LOC106297054, LOC106300685, LOC106300829, LOC106301124, LOC106302061, LOC106302258, LOC106304286, LOC106310609, LOC106313714, LOC106316397, LOC106317031, LOC106317084, LOC106317347, LOC106319276, LOC106320629, LOC106321320, LOC106324627, LOC106325793, LOC106326445, LOC106328899, LOC106329295, LOC106335431